# Pathways in cancer - Eptesicus fuscus (big brown bat) (part 1 of 2)
KEGG pathway efus05200
Organism: Eptesicus fuscus (big brown bat) (Eukaryotes > Animals > Mammals > Chiroptera)
Genes are placed on KEGG's reference pathway by orthology. The organism may not use every step.
Class: Human Diseases > Cancer: overview

Interactions and regulation (reference wiring, genes placed by orthology)
- Key: -> activation, -| inhibition, => induced expression, =| repressed expression, --- binding, -+- dissociation, ..> indirect effect, -/- lost interaction, ... state change.
- Testosterone -> AR
- Dihydrotestosterone -> AR
- the complex of AR + HSP90AB1/HSP90AA1/HSP90B1 -> AR
- Progesterone/Flutamide/Estradiol-17beta -> AR
- Cholesterol --- SHH
- SHH -| PTCH1
- PTCH1 -| SMO
- SMO -> SUFU
- SUFU -/- GLI1/GLI2/GLI3
- GLI1/GLI2/GLI3 => BMP2/BMP4; GLI1; WNT1 group (WNT1, WNT2B, WNT2, WNT3, WNT3A, WNT4, WNT5A, WNT5B, WNT6, WNT7B, WNT7A, WNT8B, WNT8A, WNT9B, WNT9A, WNT10B, WNT10A, WNT11, WNT16); HHIP; PTCH1/PTCH2
- JAG1/JAG2 -> NOTCH1 group (NOTCH1, NOTCH2, NOTCH3, NOTCH4)
- NOTCH1 group => ERBB2; HES1/HES5; HEY2/HEY1/HEYL; FLT4
- DLL3/DLL4/DLL1 -> NOTCH1 group
- Fumarate -| EGLN2/EGLN1/EGLN3
- EGLN2/EGLN1/EGLN3 -/- HIF1A/EPAS1
- HIF1A/EPAS1 => SLC2A1; VEGFA group (VEGFA, VEGFB, PGF, VEGFC, VEGFD); PDGFB; TGFB1/TGFB2/TGFB3; TGFA
- HIF1A/EPAS1 --- ARNT/ARNT2; CREBBP/EP300
- the complex of ELOB + ELOC/103288521 [ELOC] + VHL + CUL2 + RBX1 -/- HIF1A/EPAS1
- Acrolein -| KEAP1
- KEAP1 -| NFE2L2
- NFE2L2 => HMOX1; NQO1; MGST1 group (MGST1, MGST2, GSTO1, GSTO2, MGST3, GSTP1, 103283122 [GST], 103291331 [GST], 103291336 [GST], 103292350 [GST], 103300336 [GST], 103300337 [GST], 103300338 [GST], 103300630 [GST], 114228342 [GST], 114230796 [GST], 114233596 [GST], 129147034 [GST], 129148065 [GST]); TXNRD2/TXNRD1/TXNRD3
- 4-Hydroxynonenal -| KEAP1
- Superoxide -| KEAP1
- Hydrogen peroxide -| KEAP1
- Hydroperoxyl radical -| KEAP1
- Hydroxyl radical -| KEAP1
- FASLG -> FAS
- FAS -> FADD
- FADD -> CASP8
- CASP8 -> BID
- BID ..> 103291881 [CYC] group (103291881 [CYC], 103292869 [CYC], 103300565 [CYC], 103303075 [CYC], 103305670 [CYC], 129150288 [CYC])
- 103291881 [CYC] group -> CASP9
- 103291881 [CYC] group --- APAF1
- CASP9 -> CASP3/CASP7
- TGFB1/TGFB2/TGFB3 -> the complex of TGFBR1 + TGFBR2
- the complex of TGFBR1 + TGFBR2 -/- SMAD3
- SMAD3 --- SMAD4
- CASP3 -> DCC
- DCC -/- the complex of CASP9 + APPL1
- the complex of CASP9 + APPL1 -/- CASP3
- KIF7 --- SUFU
- Nitric oxide -| KEAP1
- BCL2L1 -| BAX; BAK1
- BAK1 -> 103291881 [CYC] group
- BAX -> 103291881 [CYC] group
- PMAIP1 -| BCL2
- BCL2 -| BAX
- BAD -| BCL2
- BBC3 -| BCL2
- BCL2L11 -| BCL2
- MECOM -> the complex of CTBP1/CTBP2 + HDAC1/HDAC2/103293384 [HDAC1_2]
- WNT1 group -> the complex of FZD7 group (FZD7, FZD1, FZD2, FZD3, FZD4, FZD5, FZD8, FZD6, FZD9, FZD10) + LRP6/LRP5
- the complex of FZD7 group + LRP6/LRP5 -> DVL1/DVL2/DVL3
- DVL1/DVL2/DVL3 -| GSK3B
- GSK3B -/- CTNNB1
- CTNNB1 -> TCF7 group (TCF7, TCF7L1, TCF7L2, LEF1)
- TCF7 group => BIRC5/103291033 [BIRC5]; MYC; CCND1
- F2 -> F2R group (F2R, F2RL3, LPAR1, LPAR2, LPAR3, LPAR4, LPAR5, LPAR6, AGTR1); CXCR4
- AGT -> F2R group; CXCR4
- FRAT1/FRAT2 --- DVL1/DVL2/DVL3
- RUNX1/MECOM -> the complex of CTBP1/CTBP2 + HDAC1/HDAC2/103293384 [HDAC1_2]
- Prostaglandin E2 -> PTGER2/PTGER3/PTGER4
- CXCL12 -> CXCR4
- 1-Acyl-sn-glycerol 3-phosphate -> F2R group; CXCR4
- 103297403 [CDKN2A] -/- MDM2
- MDM2 -| TP53
- TP53 -/- CDKN1A; GADD45A/GADD45B/GADD45G; BAK1; POLK; BAX; DDB2
- CDKN1A -| the complex of CCND1/CCND2/CCND3 + CDK4/CDK6
- the complex of CCND1/CCND2/CCND3 + CDK4/CDK6 phosphorylates RB1
- RB1 -+- E2F1/E2F2/E2F3
- COL4A1 group (COL4A1, COL4A2, COL4A3, COL4A4, COL4A5, COL4A6, LAMA2, LAMA1, LAMA3, LAMA5, LAMA4, LAMB1, LAMB2, LAMB3, LAMB4, LAMC1, LAMC2, LAMC3, FN1, 103300702 [LAMB2]) -> the complex of ITGB1 + ITGA2 group (ITGA2, ITGA2B, ITGA3, ITGA6, ITGAV)
- the complex of ITGB1 + ITGA2 group -> PTK2
- PTK2 -> PIK3CA group (PIK3CA, PIK3CD, PIK3CB, PIK3R3, PIK3R2, PIK3R1)
- PIK3CA group -> Phosphatidylinositol-3,4,5-trisphosphate
- Phosphatidylinositol-3,4,5-trisphosphate -> AKT2/AKT3/AKT1
- AKT2/AKT3/AKT1 -| GSK3B; CASP9; BAD; FOXO1; CDKN1B; CDKN1A (phosphorylation)
- AKT2/AKT3/AKT1 -> CHUK/IKBKB/IKBKG; MTOR; MDM2 (phosphorylation)
- CHUK/IKBKB/IKBKG phosphorylates NFKBIA
- NFKBIA -+- NFKB1/NFKB2/RELA
- NFKB1/NFKB2/RELA => PTGS2; NOS2; BCL2; BIRC3/BIRC2/XIAP; BCL2L1; TRAF1 group (TRAF1, TRAF2, TRAF3, TRAF4, TRAF5, TRAF6); CCND1
- MTOR -> RPS6KB2/RPS6KB1 (phosphorylation)
- BAD -| BCL2L1
- F2 -> BDKRB1 group (BDKRB1, BDKRB2, EDNRA, EDNRB)
- BDKRB1 group -> GNA11/129147180 [GNAQ]
- GNA11/129147180 [GNAQ] -> PLCB1 group (PLCB1, PLCB4, PLCB2, PLCB3)
- PLCB1 group -> D-myo-Inositol 1,4,5-trisphosphate; Diacylglycerol; Calcium cation
- Calcium cation -> RASGRP1 group (RASGRP1, RASGRP2, RASGRP3, RASGRP4)
- RASGRP1 group -> KRAS/HRAS/NRAS
- KRAS/HRAS/NRAS -> ARAF/BRAF/RAF1; PIK3CA group; RASSF1; RALGDS
- ARAF/BRAF/RAF1 -> MAP2K1/MAP2K2 (phosphorylation)
- MAP2K1/MAP2K2 -> MAPK1/MAPK3 (phosphorylation)
- MAPK1/MAPK3 -> JUN; FOS; MYC; ETS1; RPS6KA5 (phosphorylation)
- MYC => VEGFA group; CXCL8/129150475 [IL8]; MMP1/MMP2/MMP9; CCND1; CDK4
- FOS => VEGFA group; CXCL8/129150475 [IL8]; MMP1/MMP2/MMP9; CCND1; CDK4
- JUN => VEGFA group; CXCL8/129150475 [IL8]; MMP1/MMP2/MMP9; CCND1; CDK4
- RPS6KA5 => MYC
- ETS1 => VEGFA group; MMP1/MMP2/MMP9; CXCL8/129150475 [IL8]; CCND1; CDK4
- RASSF1 -/- STK4; CCND1
- RALGDS -> RALA/RALB; RAC1 group (RAC1, RAC2, RAC3, RHOA, 103295254 [RHOA])
- RAC1 group ..> MAPK10/MAPK8/MAPK9
- RALA/RALB -> RALBP1; PLD1/PLD2
- PLD1/PLD2 -> Phosphatidate
- RALBP1 -| CDC42 group (CDC42, RAC1, RAC2, RAC3, 103286714 [CDC42], 103289160 [CDC42])
- Diacylglycerol -> PRKCA/PRKCB/PRKCG; RASGRP1 group
- 103295193 [KNG] group (103295193 [KNG], 103295196 [KNG], 103300685 [KNG], 114226691 [KNG]) -> BDKRB1 group
- EDN1 -> BDKRB1 group
- BCR/ABL1 -> STAT5B/103293234 [STAT5A]; GRB2
- BCR/ABL1 -> the complex of CRKL/CRK + CBL (phosphorylation)
- the complex of CRKL/CRK + CBL -> PIK3CA group
- STAT5B/103293234 [STAT5A] => BCL2L1; PIM1/PIM2
- GRB2 -> SOS2/SOS1
- SOS2/SOS1 -> KRAS/HRAS/NRAS
- PTEN -/- Phosphatidylinositol-3,4,5-trisphosphate
- NKX3-1 -/- AKT2/AKT3/AKT1
- 103297403 [CDKN2A] -/- the complex of CCND1/CCND2/CCND3 + CDK4/CDK6
- TERT -> DNA
- the complex of MYC + MAX/103299482 [MAX] -| ZBTB17
- the complex of MYC + MAX/103299482 [MAX] => CKS2/CKS1B
- ZBTB17 => CDKN2B
- CDKN2B -| the complex of CCND1/CCND2/CCND3 + CDK4/CDK6
- CKS2/CKS1B -> the complex of SKP2 + CUL1 group (CUL1, RBX1, 129149958 [SKP1], 129152067 [SKP1])
- the complex of SKP2 + CUL1 group -| CDKN1B
- CDKN1B -| the complex of CDK2 + CCNE1/CCNE2
- the complex of CDK2 + CCNE1/CCNE2 phosphorylates RB1
- AGT -> BDKRB1 group
- IL2 group (IL2, IL4, IL5, IL6, IL7, IL12A, IL12B, IL13, IL15, IL23A, EPO, IFNG) -> IL2RA group (IL2RA, IL2RB, METTL8, IL2RG, IL3RA, CSF2RB, IL5RA, IL6R, IL6ST, IL7R, IL12RB1, IL12RB2, IL13RA1, IL15RA, IL23R, EPOR, IFNAR1, IFNAR2, IFNGR1, IFNGR2, 114226821 [IL4R], 114228405 [IL4R])
- IL2RA group -> JAK1/JAK2/JAK3
- JAK1/JAK2/JAK3 -> STAT3; STAT1; STAT5B/103293234 [STAT5A]; STAT2/STAT4/STAT6 (phosphorylation)
- STAT3 => VEGFA group
- STAT1 => VEGFA group
- TGFA -> EGFR
- EGFR -> PIK3CA group; JAK1/JAK2/JAK3; PLCG1/PLCG2
- PLCG1/PLCG2 -> Diacylglycerol; Calcium cation
- PRKCA/PRKCB/PRKCG -> ARAF/BRAF/RAF1; ELK1
- PRKCA/PRKCB/PRKCG ..> KRAS/HRAS/NRAS
- Calcium cation -> PRKCA/PRKCB/PRKCG; CALML4 group (CALML4, CALM1, CALM3, CALML5, CALM2, CALML6, 103293186 [CALM], 103298573 [CALM], 103304916 [CALM], 129148572 [CALM])
- CALML4 group -> CAMK2G group (CAMK2G, CAMK2A, CAMK2D, CAMK2B)
- CAMK2G group -> KRAS/HRAS/NRAS (indirect effect)
- PDGFA/PDGFB -> PDGFRA/PDGFRB
- PDGFRA/PDGFRB -> PLCG1/PLCG2; GRB2; PIK3CA group
- IGF1/IGF2 -> IGF1R
- IGF1R -> PLCG1/PLCG2; GRB2; PIK3CA group
- KITLG -> KIT
- KIT -> PIK3CA group; GRB2
- FLT3LG -> FLT3
- FLT3 -> PIK3CA group; GRB2
- EGF -> EGFR
- ERBB2 -> PIK3CA group; JAK1/JAK2/JAK3
- EML4/ALK -> JAK1/JAK2/JAK3; PIK3CA group
- EML4/ALK -> KRAS/HRAS/NRAS (indirect effect)
- RASSF5 --- RASSF1
- HGF -> MET
- MET -> GRB2
- FGF1 group (FGF1, FGF2, FGF7, FGF5, FGF6, FGF8, FGF20, FGF3, FGF4, FGF18, FGF22, FGF17, FGF10, FGF16, FGF9, FGF19, FGF21, FGF23) -> FGFR1 group (FGFR1, FGFR2, FGFR3, FGFR4)
- FGFR1 group -> GRB2
- NTRK1 group (NTRK1, TPM3, TPR, TFG) ..> KRAS/HRAS/NRAS
- RET/CCDC6/NCOA4 ..> KRAS/HRAS/NRAS
- RASSF1 -/- KRAS/HRAS/NRAS
- DAPK2/DAPK1/DAPK3 -/- MAPK1/MAPK3
- PAX8/PPARG --- RXRA/RXRB/RXRG
- Estradiol-17beta --- the complex of NCOA1/NCOA3 + FOS/JUN/SP1 + ESR1/ESR2
- the complex of NCOA1/NCOA3 + FOS/JUN/SP1 + ESR1/ESR2 => CCND1; MYC; PPARD
- ZBTB16/RARA => JUP; CCNA2/CCNA1
- JUP => PPARD; MYC; CCND1
- JUP --- TCF7 group
- PML/RARA -| SPI1
- PML/RARA => JUP; CCNA2/CCNA1
- SPI1 -/- CSF3R; CSF2RA/129150026 [CSF2RA]; CSF1R
- RUNX1/RUNX1T1 -| SPI1; CEBPA
- RUNX1/RUNX1T1 => JUP
- RUNX1/RUNX1T1 -/- CSF1R
- CEBPA -/- CSF3R; IL6; E2F1/E2F2/E2F3; MYC
- RUNX1 -/- CSF1R
- EML4/ALK -> PLCG1/PLCG2
- Retinoate/9-cis-Retinoic acid -/- the complex of RARB + RXRA/RXRB/RXRG
- Estradiol-17beta --- ESR1/ESR2

Genes
- WNT2B (103291188): protein Wnt-2b [K00182]
- WNT2 (103295931): protein Wnt-2 [K00182]
- WNT3 (103293168): proto-oncogene Wnt-3 [K00312]
- WNT3A (103295011): protein Wnt-3a [K00312]
- NQO1 (103284831): NAD(P)H dehydrogenase [quinone] 1 [K00355; EC 1.6.5.2]
- WNT4 (103291970): protein Wnt-4 [K00408]
- WNT5A (103290414): protein Wnt-5a [K00444]
- WNT5B (103296720): protein Wnt-5b [K00444]
- WNT6 (103289308): protein Wnt-6 [K00445]
- HMOX1 (103288912): heme oxygenase 1 [K00510; EC 1.14.14.18]
- WNT7B (103298641): protein Wnt-7b isoform X1 [K00572]
- WNT7A (103301570): protein Wnt-7a [K00572]
- WNT8B (103288478): protein Wnt-8b [K00714]
- WNT8A (103289956): protein Wnt-8a isoform X2 [K00714]
- 103283122: glutathione S-transferase A4-like isoform X1 [K00799; EC 2.5.1.18]
- MGST1 (103285126): microsomal glutathione S-transferase 1 [K00799; EC 2.5.1.18]
- MGST2 (103287930): microsomal glutathione S-transferase 2 isoform X1 [K00799; EC 2.5.1.18]
- GSTO1 (103288546): glutathione S-transferase omega-1 isoform X3 [K00799; EC 2.5.1.18]
- GSTO2 (103288547): glutathione S-transferase omega-2 [K00799; EC 2.5.1.18]
- 103291331: glutathione S-transferase Mu 4 [K00799; EC 2.5.1.18]
- 103291336: glutathione S-transferase Mu 5 [K00799; EC 2.5.1.18]
- 103292350: glutathione S-transferase A4 [K00799; EC 2.5.1.18]
- MGST3 (103296501): microsomal glutathione S-transferase 3 [K00799; EC 2.5.1.18]
- 103300336: glutathione S-transferase theta-3-like [K00799; EC 2.5.1.18]
- 103300337: glutathione S-transferase theta-1 [K00799; EC 2.5.1.18]
- 103300338: glutathione S-transferase theta-4-like [K00799; EC 2.5.1.18]
- 103300630: glutathione S-transferase A2 [K00799; EC 2.5.1.18]
- 114228342: glutathione S-transferase A2-like isoform X1 [K00799; EC 2.5.1.18]
- 114230796: glutathione S-transferase A2-like isoform X1 [K00799; EC 2.5.1.18]
- 114233596: glutathione S-transferase Mu 1-like [K00799; EC 2.5.1.18]
- 129147034: glutathione S-transferase theta-2B-like [K00799; EC 2.5.1.18]
- 129148065: microsomal glutathione S-transferase 1-like isoform X1 [K00799; EC 2.5.1.18]
- PIK3CA (103286747): phosphatidylinositol 4,5-bisphosphate 3-kinase catalytic subunit alpha isoform [K00922; EC 2.7.1.153]
- PIK3CD (103295411): phosphatidylinositol 4,5-bisphosphate 3-kinase catalytic subunit delta isoform isoform X1 [K00922; EC 2.7.1.153]
- PIK3CB (103296140): phosphatidylinositol 4,5-bisphosphate 3-kinase catalytic subunit beta isoform isoform X1 [K00922; EC 2.7.1.153]
- WNT9B (103293257): protein Wnt-9b [K01064]
- WNT9A (103295108): protein Wnt-9a isoform X1 [K01064]
- PTEN (103296377): phosphatidylinositol 3,4,5-trisphosphate 3-phosphatase and dual-specificity protein phosphatase PTEN isoform X1 [K01110; EC 3.1.3.16, 3.1.3.48, 3.1.3.67]
- PLD1 (103286804): phospholipase D1 [K01115; EC 3.1.4.4]
- PLD2 (103299852): phospholipase D2 [K01115; EC 3.1.4.4]
- PLCG1 (103303954): 1-phosphatidylinositol 4,5-bisphosphate phosphodiesterase gamma-1 [K01116; EC 3.1.4.11]
- F2 (103290842): prothrombin [K01313; EC 3.4.21.5]
- WNT10B (103285256): protein Wnt-10b [K01357]
- WNT10A (103289307): protein Wnt-10a [K01357]
- WNT11 (103293610): protein Wnt-11 isoform X1 [K01384]
- MMP1 (103292965): interstitial collagenase [K01388; EC 3.4.24.7]
- MMP2 (103295886): 72 kDa type IV collagenase [K01398; EC 3.4.24.24]
- MMP9 (103301946): matrix metalloproteinase-9 [K01403; EC 3.4.24.35]
- WNT16 (103300689): protein Wnt-16 [K01558]
- FH (103301629): fumarate hydratase, mitochondrial isoform X1 [K01679; EC 4.2.1.2]
- APAF1 (103289111): apoptotic protease-activating factor 1 [K02084]
- APC (103288721): adenomatous polyposis coli protein [K02085]
- APC2 (103294293): adenomatous polyposis coli protein 2 [K02085]
- CDK4 (103292479): cyclin-dependent kinase 4 isoform X2 [K02089; EC 2.7.11.22]
- CDK6 (103292850): cyclin-dependent kinase 6 isoform X1 [K02091; EC 2.7.11.22]
- CTNNB1 (103297942): catenin beta-1 [K02105]
- AXIN1 (103300773): axin-1 isoform X2 [K02157]
- BAD (103302047): bcl2-associated agonist of cell death [K02158]
- BAX (103297647): apoptosis regulator BAX isoform X1 [K02159]
- BCL2 (103303728): apoptosis regulator Bcl-2 isoform X3 [K02161]
- CALML4 (103283955): LOW QUALITY PROTEIN: calmodulin-like protein 4 [K02183]
- CALM1 (103292236): calmodulin-1 isoform X2 [K02183]
- 103293186: calmodulin-1-like [K02183]
- CALM3 (103297693): calmodulin-3 isoform X1 [K02183]
- CALML5 (103298572): calmodulin-like protein 5 [K02183]
- 103298573: calmodulin-like protein 3 [K02183]
- 103304916: calmodulin-1-like [K02183]
- CALM2 (103305414): calmodulin-2 [K02183]
- 129148572: calmodulin-1-like [K02183]
- CALML6 (129150189): calmodulin-like protein 6 [K02183]
- CASP3 (103295435): caspase-3 isoform X1 [K02187; EC 3.4.22.56]
- CDK2 (103292405): cyclin-dependent kinase 2 isoform X1 [K02206; EC 2.7.11.22]
- CKS2 (103297893): cyclin-dependent kinase regulatory subunit CKS1 [K02219]
- CKS1B (103298912): cyclin-dependent kinase regulatory subunit CKS1 [K02219]
- FZD2 (103293027): frizzled-2 [K02235]
- FZD3 (103294343): frizzled-3 isoform X1 [K02329]
- DVL1 (103295266): segment polarity protein dishevelled homolog DVL-1 isoform X1 [K02353]
- DVL2 (103296931): segment polarity protein dishevelled homolog DVL-2 isoform X3 [K02353]
- DVL3 (103300676): segment polarity protein dishevelled homolog DVL-3 [K02353]
- FZD4 (103296999): frizzled-4 [K02354]
- FADD (103291049): FAS-associated death domain protein [K02373]
- FZD5 (103289361): frizzled-5 [K02375]
- FZD8 (103299459): frizzled-8 [K02375]
- FZD6 (103292297): frizzled-6 isoform X1 [K02376]
- FZD7 (103290536): frizzled-7 [K02432]
- FZD1 (103292968): frizzled-1 [K02432]
- NFKB1 (103299786): nuclear factor NF-kappa-B p105 subunit [K02580]
- NOTCH1 (103296130): Notch 1 [K02599]
- TCF7 (103286726): transcription factor 7 isoform X1 [K02620]
- PIK3R3 (103294784): phosphatidylinositol 3-kinase regulatory subunit gamma [K02649]
- PIK3R2 (103299551): phosphatidylinositol 3-kinase regulatory subunit beta [K02649]
- PIK3R1 (103305161): phosphatidylinositol 3-kinase regulatory subunit alpha isoform X1 [K02649]
- PRKCA (103293119): protein kinase C alpha type isoform X1 [K02677; EC 2.7.11.13]
- ETS1 (103286926): protein C-ets-1 isoform X1 [K02678]
- HRAS (103302548): GTPase HRas isoform X1 [K02833]
- FZD9 (103286035): frizzled-9 [K02842]
- FZD10 (103300402): frizzled-10 [K02842]
- LRP6 (103285442): low-density lipoprotein receptor-related protein 6 [K03068]
- LRP5 (103291060): low-density lipoprotein receptor-related protein 5 isoform X1 [K03068]
- FRAT1 (103288636): proto-oncogene FRAT1 [K03069]
- GSK3B (103290720): glycogen synthase kinase-3 beta isoform X3 [K03083; EC 2.7.11.26]
- 129149958: S-phase kinase-associated protein 1 [K03094]
- 129152067: S-phase kinase-associated protein 1-like [K03094]
- FRAT2 (103288637): GSK-3-binding protein FRAT2 [K03096]
- SOS2 (103283761): son of sevenless homolog 2 isoform X1 [K03099]
- SOS1 (103305666): son of sevenless homolog 1 [K03099]
- TRAF1 (103295679): TNF receptor-associated factor 1 isoform X1 [K03172]
- TRAF2 (103295968): TNF receptor-associated factor 2 [K03173; EC 2.3.2.27]
- TRAF3 (103301807): TNF receptor-associated factor 3 [K03174]
- TRAF6 (103290874): TNF receptor-associated factor 6 [K03175; EC 2.3.2.27]
- NTRK1 (103298850): high affinity nerve growth factor receptor [K03176; EC 2.7.10.1]
- WNT1 (103285257): proto-oncogene Wnt-1 [K03209]
- CUL1 (103297252): cullin-1 isoform X1 [K03347]
- POLK (103305339): DNA polymerase kappa [K03511; EC 2.7.7.7]
- RBX1 (103288833): E3 ubiquitin-protein ligase RBX1 [K03868; EC 2.3.2.32]
- CUL2 (103299447): cullin-2 [K03870]
- VHL (129147163): von Hippel-Lindau disease tumor suppressor [K03871]
- 103288521: elongin-C-like [K03872]
- ELOC (103293938): elongin-C [K03872]
- ELOB (103286184): elongin-B [K03873]
- SKP2 (103298086): S-phase kinase-associated protein 2 [K03875]
- 103295193: LOW QUALITY PROTEIN: kininogen-2-like [K03898]
- 103295196: LOW QUALITY PROTEIN: kininogen-1-like [K03898]
- 103300685: kininogen-1-like isoform X1 [K03898]
- 114226691: LOW QUALITY PROTEIN: kininogen-2-like [K03898]
- F2R (103305203): proteinase-activated receptor 1 [K03914]
- BDKRB1 (129147012): B1 bradykinin receptor [K03915]
- BDKRB2 (103298055): B2 bradykinin receptor isoform X2 [K03916]
- HSP90AB1 (103296621): heat shock protein HSP 90-beta [K04079]
- HSP90AA1 (103298031): heat shock protein HSP 90-alpha [K04079]
- AGTR1 (103302014): type-1 angiotensin II receptor [K04166]
- CXCR4 (103287770): C-X-C chemokine receptor type 4 [K04189]
- EDNRA (103288227): endothelin-1 receptor [K04197]
- EDNRB (103288385): endothelin receptor type B [K04198]
- F2RL3 (103300929): proteinase-activated receptor 4 [K04236]
- PTGER2 (103283743): prostaglandin E2 receptor EP2 subtype [K04259]
- PTGER3 (103284120): prostaglandin E2 receptor EP3 subtype [K04260]
- PTGER4 (103298838): prostaglandin E2 receptor EP4 subtype [K04261]
- LPAR6 (103289675): lysophosphatidic acid receptor 6 [K04273]
- LPAR4 (103302137): lysophosphatidic acid receptor 4 [K04275]
- LPAR1 (103286349): lysophosphatidic acid receptor 1 [K04289]
- LPAR2 (103299502): lysophosphatidic acid receptor 2 [K04291]
- LPAR3 (103284166): lysophosphatidic acid receptor 3 [K04294]
- PRKACB (103284158): cAMP-dependent protein kinase catalytic subunit beta [K04345; EC 2.7.11.11]
- PRKACA (103300989): cAMP-dependent protein kinase catalytic subunit alpha isoform X2 [K04345; EC 2.7.11.11]
- GNA12 (103299196): guanine nucleotide-binding protein subunit alpha-12 [K04346]
- GNG12 (103284108): guanine nucleotide-binding protein G(I)/G(S)/G(O) subunit gamma-12 [K04347]
- GNG14 (103301022): putative guanine nucleotide-binding protein G(I)/G(S)/G(O) subunit gamma-14 [K04347]
- RASGRP1 (103287296): RAS guanyl-releasing protein 1 isoform X3 [K04350]
- EGF (114234667): pro-epidermal growth factor isoform X1 [K04357]
- FGF7 (103287415): fibroblast growth factor 7 [K04358]
- FGF5 (103287907): fibroblast growth factor 5 [K04358]
- FGF6 (103288035): fibroblast growth factor 6 [K04358]
- FGF8 (103288651): fibroblast growth factor 8 isoform X1 [K04358]
- FGF20 (103290305): fibroblast growth factor 20 [K04358]
- FGF3 (103291051): fibroblast growth factor 3 [K04358]
- FGF4 (103291052): fibroblast growth factor 4 [K04358]
- FGF18 (103291622): fibroblast growth factor 18 isoform X1 [K04358]
- FGF22 (103294320): fibroblast growth factor 22 isoform X2 [K04358]
- FGF17 (103295085): fibroblast growth factor 17 isoform X1 [K04358]
- FGF10 (103295224): fibroblast growth factor 10 isoform X1 [K04358]
- FGF16 (103303646): fibroblast growth factor 16 [K04358]
- FGF9 (103304154): fibroblast growth factor 9 isoform X1 [K04358]
- PDGFA (103299170): platelet-derived growth factor subunit A isoform X1 [K04359]
- EGFR (103294241): epidermal growth factor receptor [K04361; EC 2.7.10.1]
- FGFR1 (103290249): fibroblast growth factor receptor 1 isoform X1 [K04362; EC 2.7.10.1]
- PDGFRA (103284970): platelet-derived growth factor receptor alpha [K04363; EC 2.7.10.1]
- GRB2 (103298291): growth factor receptor-bound protein 2 isoform X1 [K04364]
- BRAF (103294085): serine/threonine-protein kinase B-raf isoform X2 [K04365; EC 2.7.11.1]
- RAF1 (103295757): RAF proto-oncogene serine/threonine-protein kinase isoform X1 [K04366; EC 2.7.11.1]
- MAP2K1 (103283794): dual specificity mitogen-activated protein kinase kinase 1 isoform X2 [K04368; EC 2.7.12.2]
- MAP2K2 (103294231): dual specificity mitogen-activated protein kinase kinase 2 [K04369; EC 2.7.12.2]
- MAPK1 (103287001): mitogen-activated protein kinase 1 isoform X1 [K04371; EC 2.7.11.24]
- MAPK3 (103296283): mitogen-activated protein kinase 3 [K04371; EC 2.7.11.24]
- ELK1 (103296406): ETS domain-containing protein Elk-1 [K04375]
- MYC (103292358): myc proto-oncogene protein [K04377]
- FOS (103283560): protein c-Fos [K04379]
- AXIN2 (103293117): axin-2 [K04385]
- TGFBR2 (103297168): TGF-beta receptor type-2 [K04388; EC 2.7.11.30]
- FASLG (103289966): tumor necrosis factor ligand superfamily member 6 [K04389]
- FAS (103296397): tumor necrosis factor receptor superfamily member 6 [K04390]
- RAC1 (103299146): ras-related C3 botulinum toxin substrate 1 isoform X1 [K04392]
- 103286714: cell division control protein 42 homolog [K04393]
- 103289160: LOW QUALITY PROTEIN: cell division control protein 42 homolog [K04393]
- CDC42 (103291971): cell division control protein 42 homolog isoform X1 [K04393]
- CASP7 (103288572): caspase-7 isoform X1 [K04397; EC 3.4.22.60]
- CASP8 (103290541): caspase-8 [K04398; EC 3.4.22.61]
- CASP9 (103292032): caspase-9 [K04399; EC 3.4.22.62]
- GADD45A (103284106): growth arrest and DNA damage-inducible protein GADD45 alpha isoform X1 [K04402]
- GADD45B (103294264): growth arrest and DNA damage-inducible protein GADD45 beta [K04402]
- GADD45G (103299999): growth arrest and DNA damage-inducible protein GADD45 gamma [K04402]
- STK4 (103304083): serine/threonine-protein kinase 4 [K04411]
- CRKL (103286991): crk-like protein [K04438]
- CRK (103291758): adapter molecule crk isoform X1 [K04438]
- MAPK10 (103287875): mitogen-activated protein kinase 10 isoform X1 [K04440; EC 2.7.11.24]
- MAPK8 (103292821): mitogen-activated protein kinase 8 isoform X1 [K04440; EC 2.7.11.24]
- MAPK9 (103301660): mitogen-activated protein kinase 9 isoform X2 [K04440; EC 2.7.11.24]
- RPS6KA5 (103292278): ribosomal protein S6 kinase alpha-5 isoform X2 [K04445; EC 2.7.11.1]
- JAK2 (103289149): tyrosine-protein kinase JAK2 isoform X2 [K04447; EC 2.7.10.2]
- JUN (103284067): transcription factor Jun [K04448]
- TP53 (103296897): cellular tumor antigen p53 isoform X2 [K04451]
- MAX (103283651): protein max isoform X4 [K04453]
- 103299482: protein max-like isoform X1 [K04453]
- AKT2 (103284312): RAC-beta serine/threonine-protein kinase isoform X2 [K04456; EC 2.7.11.1]
- AKT3 (103293483): RAC-gamma serine/threonine-protein kinase [K04456; EC 2.7.11.1]
- AKT1 (103301793): RAC-alpha serine/threonine-protein kinase isoform X1 [K04456; EC 2.7.11.1]
- MECOM (103286715): histone-lysine N-methyltransferase MECOM isoform X2 [K04462; EC 2.1.1.367]
- CHUK (103288473): inhibitor of nuclear factor kappa-B kinase subunit alpha isoform X1 [K04467; EC 2.7.11.10]
- NFKB2 (103288512): nuclear factor NF-kappa-B p100 subunit isoform X1 [K04469]
- RAD51 (103287317): DNA repair protein RAD51 homolog 1 isoform X1 [K04482]
- TCF7L1 (103299070): transcription factor 7-like 1 [K04490]
- TCF7L2 (103288569): transcription factor 7-like 2 isoform X1 [K04491]
- LEF1 (103293875): lymphoid enhancer-binding factor 1 isoform X1 [K04492]
- CTBP1 (103294517): C-terminal-binding protein 1 isoform X1 [K04496; EC 1.1.1.428]
- CTBP2 (103299308): C-terminal-binding protein 2 isoform X1 [K04496; EC 1.1.1.428]
- CREBBP (103286158): CREB-binding protein isoform X1 [K04498; EC 2.3.1.48]
- EP300 (103288832): histone acetyltransferase p300 isoform X1 [K04498; EC 2.3.1.48]
